Organism: Sequoiadendron giganteum
Source: MapMan bin assignment (PLAZA 5.0)

Genes assigned to this bin (2):
- SEGI_16031
- SEGI_24754

MapMan bin: Protein biosynthesis > organelle machinery > plastidial ribosome > large ribosomal subunit proteome > component psRPL13
Identifier: 17.7.2.1.11
Parent bin: Protein biosynthesis > organelle machinery > plastidial ribosome > large ribosomal subunit proteome
